Riboflavin metabolism - Pseudoblastomonas flavescens
KEGG pathway aflv00740
Organism: Pseudoblastomonas flavescens (Prokaryotes > Bacteria > Alphaproteobacteria > Pseudoblastomonas)
Genes are placed on KEGG's reference pathway by orthology. The organism may not use every step.
Class: Metabolism > Metabolism of cofactors and vitamins

## Riboflavin biosynthesis, plants and bacteria, GTP => riboflavin/FMN/FAD (module M00125, partly present)
Step 1: GTP => 2,5-Diamino-6-(5-phospho-D-ribosylamino)pyrimidin-4(3H)-one. GTP + 4 H2O <=> Formate + 2,5-Diamino-6-(5-phospho-D-ribosylamino)pyrimidin-4(3H)-one + 2 Orthophosphate (R00425, EC 3.5.4.25). Catalysed by GTP cyclohydrolase II: ribA (QQW98_03885); 3,4-dihydroxy 2-butanone 4-phosphate synthase / GTP cyclohydrolase II: ribB (QQW98_12025).
Step 2: 2,5-Diamino-6-(5-phospho-D-ribosylamino)pyrimidin-4(3H)-one => 5-Amino-6-(5'-phosphoribosylamino)uracil. 2,5-Diamino-6-(5-phospho-D-ribosylamino)pyrimidin-4(3H)-one + H2O <=> 5-Amino-6-(5'-phosphoribosylamino)uracil + Ammonia (R03459, EC 3.5.4.26). Catalysed by diaminohydroxyphosphoribosylaminopyrimidine deaminase / 5-amino-6-(5-phosphoribosylamino)uracil reductase: ribD (QQW98_02815).
Step 3: 5-Amino-6-(5'-phosphoribosylamino)uracil => 5-Amino-6-(5'-phospho-D-ribitylamino)uracil. 5-Amino-6-(5'-phospho-D-ribitylamino)uracil + NADP+ <=> 5-Amino-6-(5'-phosphoribosylamino)uracil + NADPH + H+ (R03458, EC 1.1.1.193). Catalysed by diaminohydroxyphosphoribosylaminopyrimidine deaminase / 5-amino-6-(5-phosphoribosylamino)uracil reductase: ribD.
Step 4: 5-Amino-6-(5'-phospho-D-ribitylamino)uracil => 5-Amino-6-(1-D-ribitylamino)uracil. Reaction R07280. No gene is listed for this step.
Step 5: New starting compound: D-Ribulose 5-phosphate => L-3,4-Dihydroxybutan-2-one 4-phosphate. D-Ribulose 5-phosphate <=> L-3,4-Dihydroxybutan-2-one 4-phosphate + Formate (R07281, EC 4.1.99.12). Catalysed by 3,4-dihydroxy 2-butanone 4-phosphate synthase / GTP cyclohydrolase II: ribB.
Step 6: 5-Amino-6-(1-D-ribitylamino)uracil + L-3,4-Dihydroxybutan-2-one 4-phosphate => 6,7-Dimethyl-8-(D-ribityl)lumazine. 5-Amino-6-(1-D-ribitylamino)uracil + L-3,4-Dihydroxybutan-2-one 4-phosphate <=> 6,7-Dimethyl-8-(D-ribityl)lumazine + 2 H2O + Orthophosphate (R04457, EC 2.5.1.78). Catalysed by 6,7-dimethyl-8-ribityllumazine synthase: ribH (QQW98_12030).
Step 7: 6,7-Dimethyl-8-(D-ribityl)lumazine => Riboflavin. 2 6,7-Dimethyl-8-(D-ribityl)lumazine <=> Riboflavin + 5-Amino-6-(1-D-ribitylamino)uracil (R00066, EC 2.5.1.9). Catalysed by riboflavin synthase: QQW98_02820.
Step 8: Riboflavin => FMN. ATP + Riboflavin <=> ADP + FMN (R00549, EC 2.7.1.26). Catalysed by riboflavin kinase / FMN adenylyltransferase: QQW98_04655.
Step 9: FMN => FAD. ATP + FMN <=> Diphosphate + FAD (R00161, EC 2.7.7.2). Catalysed by riboflavin kinase / FMN adenylyltransferase: QQW98_04655.

## Further reactions
  Dimethylallyl diphosphate => Dimethylallyl phosphate. Dimethylallyl diphosphate + H2O <=> Dimethylallyl phosphate + Orthophosphate (R12896, EC 3.6.1.-). Catalysed by ADP-ribose diphosphatase: QQW98_01575.

## Compounds on the reference map, across all species
FAD; GTP; FMN; D-Ribulose 5-phosphate; Dimethylallyl diphosphate; Riboflavin; Ribitol; Reduced riboflavin; 5-Amino-6-(5'-phosphoribosylamino)uracil; 2,5-Diamino-6-(5-phospho-D-ribosylamino)pyrimidin-4(3H)-one; FADH2; Prenol; Lumichrome; Reduced FMN; Dimethylbenzimidazole; 6,7-Dimethyl-8-(D-ribityl)lumazine; 5-Amino-6-(5'-phospho-D-ribitylamino)uracil; 5-Amino-6-(1-D-ribitylamino)uracil; 7-Hydroxy-6-methyl-8-ribityllumazine; L-3,4-Dihydroxybutan-2-one 4-phosphate; 2-Amino-5-formylamino-6-(5-phospho-D-ribosylamino)pyrimidin-4(3H)-one; 2,5-Diamino-6-(5-phospho-D-ribitylamino)pyrimidin-4(3H)-one; Dimethylallyl phosphate; Prenylated FMNH2

## Related pathways
  Pentose phosphate pathway; Pentose and glucuronate interconversions; Purine metabolism; Porphyrin metabolism; Terpenoid backbone biosynthesis
